Organism: Homo sapiens

Predicted complexes listed under this subunit:
- KRABD3, TRIM27, [this subunit], ZNF621, SHCBP1, ZNF563, MAP7D2, ASIC5, CRIM1 [hu.MAP3]

Subunit: KIF23